Path2Models BMID000000142018: Phenylpropanoid biosynthesis
Organism: Hydra magnipapillata
3 reactions and 1 gene.
The model assigns no subsystems; reactions are grouped by the KEGG pathway of their KEGG reaction, so a group may be only a fragment of its pathway. Arrows are two-way because the pipeline did not curate directions.

- 4-hydroxycinnamyl alcohol <-> p-hydroxyphenyl lignin in the intracellular. Donor:hydrogen-peroxide oxidoreductase (EC 1.11.1.21, 1.11.1.7), encoded by 100214912.
- coniferol <-> guaiacyl lignin in the intracellular. Donor:hydrogen-peroxide oxidoreductase (EC 1.11.1.21, 1.11.1.7), encoded by 100214912.
- sinapyl alcohol <-> syringal lignin in the intracellular. Donor:hydrogen-peroxide oxidoreductase (EC 1.11.1.21, 1.11.1.7), encoded by 100214912.